Lipoprotein biosynthesis (signal peptide cleavage) in Amycolatopsis pithecellobii

Class: Protein modification. Proteins placed by automatic annotation (unreviewed entries).

Other members. Genes: lspA (GKO32_25310, A0A6N7Z631)
